O-Antigen repeat unit biosynthesis - Mycolicibacterium monacense
KEGG pathway mmon00542
Organism: Mycolicibacterium monacense (Prokaryotes > Bacteria > Actinomycetota > Mycolicibacterium)
Derived from the reference map by orthology, which does not show that the pathway is active here.
Class: Metabolism > Glycan biosynthesis and metabolism

[Genes]
  EWR22_19895: undecaprenyl/decaprenyl-phosphate alpha-N-acetylglucosaminyl 1-phosphate transferase [K02851; EC 2.7.8.33, 2.7.8.35]
